One subsystem of EMBL GEMs Lysinibacillus manganicus DSM 26584, a genome-scale metabolic model of Lysinibacillus manganicus DSM 26584: 3 reactions and 3 genes.
The model file names no subsystems; reactions are grouped by the subsystem or pathway that their identifiers have in BiGG, VMH, KEGG or MetaCyc, so a group may be only a fragment of its pathway.

- ATP + CoA + Hexadecanoate (n-C16:0) → AMP + Palmitoyl-CoA (n-C16:0CoA) + Diphosphate in the cytosol. Fatty acid  CoA ligase  hexadecanoate (EC 6.2.1.3), encoded by WP_036182790.1 or WP_036183639.1 or WP_036186029.1.
- ATP + CoA + Hexadecenoate (n-C16:1) → AMP + Hexadecenoyl-CoA (n-C16:1CoA) + Diphosphate in the cytosol. Fatty acid  CoA ligase  hexadecenoate, encoded by WP_036182790.1 or WP_036186029.1.
- ATP + CoA + Octadecenoate (n-C18:1) → AMP + Octadecenoyl-CoA (n-C18:1CoA) + Diphosphate in the cytosol. Fatty acid  CoA ligase  octadecenoate, encoded by WP_036182790.1 or WP_036186029.1.

Subsystem: Fatty acid activation